Organism: Lactonifactor longoviformis DSM 17459. Proteins placed by automatic annotation (unreviewed entries).

Sub-pathway: 2-amino-4-hydroxy-6-hydroxymethyl-7,8-dihydropteridine diphosphate from 7,8-dihydroneopterin triphosphate
Step 4 of 4: 2-amino-4-hydroxy-6-hydroxymethyldihydropteridine diphosphokinase (EC 2.7.6.3); dihydroneopterin aldolase (EC 4.1.2.25). Genes: SAMN02745158_02297 (A0A1M4YBV3)
  6-hydroxymethyl-7,8-dihydropterin + ATP = (7,8-dihydropterin-6-yl)methyl diphosphate + AMP + H(+) [RHEA:11412]
  7,8-dihydroneopterin = 6-hydroxymethyl-7,8-dihydropterin + glycolaldehyde [RHEA:10540]

Sub-pathway: 7,8-dihydrofolate from 2-amino-4-hydroxy-6-hydroxymethyl-7,8-dihydropteridine diphosphate and 4-aminobenzoate
Step 1 of 2: dihydropteroate synthase (EC 2.5.1.15). Genes: SAMN02745158_02298 (A0A1M4YBG5)
  (7,8-dihydropterin-6-yl)methyl diphosphate + 4-aminobenzoate = 7,8-dihydropteroate + diphosphate [RHEA:19949]

Sub-pathway: 5,6,7,8-tetrahydrofolate from 7,8-dihydrofolate
Step 1 of 1: dihydrofolate reductase (EC 1.5.1.3). Genes: SAMN02745158_00271 (A0A1M4SUP1), SAMN02745158_00727 (A0A1M4U4C2)
  (6S)-5,6,7,8-tetrahydrofolate + NADP(+) = 7,8-dihydrofolate + NADPH + H(+) [RHEA:15009]

Pathway: tetrahydrofolate biosynthesis (cofactor biosynthesis) in Lactonifactor longoviformis DSM 17459.
